A KEGG organism pathway
Organism: Methanogenium organophilum (Prokaryotes > Archaea > Methanobacteriota > Methanogenium)
Projected from a reference pathway through KEGG orthologs, so not all of it need apply to this organism.

## Reactions
  L-Leucine <=> 4-Methyl-2-oxopentanoate. L-Leucine + 2-Oxoglutarate <=> 4-Methyl-2-oxopentanoate + L-Glutamate (R01090, EC 2.6.1.42). Catalysed by branched-chain amino acid aminotransferase: ilvE (OU421_12245).
  Acetyl-CoA <=> Acetoacetyl-CoA. 2 Acetyl-CoA <=> CoA + Acetoacetyl-CoA (R00238, EC 2.3.1.9). Catalysed by acetyl-CoA C-acetyltransferase: OU421_08190.
  Acetyl-CoA + Acetoacetyl-CoA => (S)-3-Hydroxy-3-methylglutaryl-CoA. (S)-3-Hydroxy-3-methylglutaryl-CoA + CoA <=> Acetyl-CoA + H2O + Acetoacetyl-CoA (R01978, EC 2.3.3.10). Catalysed by hydroxymethylglutaryl-CoA synthase: OU421_08185.
  L-Valine <=> 3-Methyl-2-oxobutanoic acid. L-Valine + 2-Oxoglutarate <=> 3-Methyl-2-oxobutanoic acid + L-Glutamate (R01214, EC 2.6.1.42). Catalysed by branched-chain amino acid aminotransferase: ilvE.
  L-Isoleucine <=> (S)-3-Methyl-2-oxopentanoic acid. L-Isoleucine + 2-Oxoglutarate <=> (S)-3-Methyl-2-oxopentanoic acid + L-Glutamate (R02199, EC 2.6.1.42). Catalysed by branched-chain amino acid aminotransferase: ilvE.

The pathway described above: Valine, leucine and isoleucine degradation - Methanogenium organophilum
KEGG pathway mou00280
Class: Metabolism > Amino acid metabolism
